RNA biosynthesis > RNA polymerase III-dependent transcription > TFIIIc transcription factor complex > promotor-binding component TFC3
Spirodela polyrhiza, MapMan bin assignment (PLAZA 5.0)

Identifier: 15.4.4.3
Parent bin: RNA biosynthesis > RNA polymerase III-dependent transcription > TFIIIc transcription factor complex

Genes assigned to this bin (1):
- Spipo31G0000900
